A KEGG organism pathway
Organism: Helicoverpa armigera (cotton bollworm) (Eukaryotes > Animals > Insects > Lepidoptera)
The steps and any description are KEGG's general ones. This genome's genes are matched to them by orthology.

[Reaction sequence 1]
Step 1: Starch => D-Glucose 1-phosphate. Starch + Orthophosphate <=> Amylose + D-Glucose 1-phosphate (R02111, EC 2.4.1.1). Catalysed by glycogen phosphorylase: Glyp (110376152); glycogen debranching enzyme: 110377945.
Step 2: D-Glucose 1-phosphate <=> D-Glucose 6-phosphate (R08639, EC 5.4.2.2). Catalysed by phosphoglucomutase: Pgm1 (110381432).

[Reaction sequence 2 (genes listed for only part of it)]
Step 1: D-Glucose 1-phosphate => UDP-glucose. UTP + D-Glucose 1-phosphate <=> Diphosphate + UDP-glucose (R00289, EC 2.7.7.9). Catalysed by UTP--glucose-1-phosphate uridylyltransferase: UGP (110376763).
Step 2: UDP-glucose => Amylose. UDP-glucose + Amylose <=> UDP + Amylose (R00292, EC 2.4.1.11). Catalysed by glycogen synthase: GlyS (110382277).
Step 3: From the substrate of step 1: D-Glucose 1-phosphate => ADP-glucose. Reaction R00948. No gene is listed for this step.
Step 4: ADP-glucose => Amylose. Reaction R02421. No gene is listed for this step.
Step 5: Amylose <=> Starch (R02110, EC 2.4.1.18). Catalysed by 1,4-alpha-glucan branching enzyme: AGBE (110377686).

[Further reactions]
- D-Glucose => D-Glucose 6-phosphate. ATP + D-Glucose <=> ADP + D-Glucose 6-phosphate (R00299, EC 2.7.1.1). Catalysed by hexokinase: Hex-A (110381271), 110382227.
- D-Glucose 6-phosphate => D-Glucose. D-Glucose 6-phosphate + H2O <=> D-Glucose + Orthophosphate (R00303, EC 3.1.3.9). Catalysed by glucose-6-phosphatase: G6P (110373763).
- alpha,alpha-Trehalose => D-Glucose. alpha,alpha-Trehalose + H2O <=> 2 D-Glucose (R00010, EC 3.2.1.28). Catalysed by alpha,alpha-trehalase: Treh-2 (110379944).
- D-Glucose 6-phosphate <=> D-Fructose 6-phosphate (R00771, EC 5.3.1.9). Catalysed by glucose-6-phosphate isomerase: Pgi (110383073).
- UDP-glucose + D-Glucose 6-phosphate => alpha,alpha'-Trehalose 6-phosphate. UDP-glucose + alpha-D-Glucose 6-phosphate <=> UDP + alpha,alpha'-Trehalose 6-phosphate (R02737, EC 2.4.1.15). Catalysed by trehalose 6-phosphate synthase/phosphatase: Tps1 (110384335).
- alpha,alpha'-Trehalose 6-phosphate => alpha,alpha-Trehalose. alpha,alpha'-Trehalose 6-phosphate + H2O <=> alpha,alpha-Trehalose + Orthophosphate (R02778, EC 3.1.3.12). Catalysed by trehalose 6-phosphate synthase/phosphatase: Tps1.
- Starch <=> Dextrin + Maltose (R02112, EC 3.2.1.1). Catalysed by alpha-amylase: 110374724.
- Maltose => D-Glucose. Maltose + H2O <=> 2 D-Glucose (R00028, EC 3.2.1.20). Catalysed by alpha-glucosidase: 110376984; lysosomal alpha-glucosidase: 110384254.
- Maltodextrin => Maltose. Maltodextrin + H2O <=> Maltose (R11262, EC 3.2.1.1). Catalysed by alpha-amylase: 110374724.
- Sucrose => D-Glucose + D-Fructose. Sucrose + H2O <=> D-Fructose + D-Glucose (R00801, EC 3.2.1.20). Catalysed by alpha-glucosidase: 110376984; lysosomal alpha-glucosidase: 110384254.
- D-Fructose => D-Fructose 6-phosphate. ATP + D-Fructose <=> ADP + D-Fructose 6-phosphate (R00760, EC 2.7.1.1). Catalysed by hexokinase: Hex-A, 110382227.

[Other genes on the map]
- Pgm2a (110379133): phosphoglucomutase / phosphopentomutase [K15779; EC 5.4.2.2, 5.4.2.7]

The pathway described above: Starch and sucrose metabolism - Helicoverpa armigera (cotton bollworm)
KEGG pathway haw00500
Class: Metabolism > Carbohydrate metabolism

[Modules complete in this genome]
- Glycogen degradation, glycogen => glucose-6P (M00855)
